Two-component system - Pseudomonas canadensis
KEGG pathway pcaa02020
Organism: Pseudomonas canadensis (Prokaryotes > Bacteria > other Gammaproteobacteria > Pseudomonas)
Projected from a reference pathway through KEGG orthologs, so not all of it need apply to this organism.
Class: Environmental Information Processing > Signal transduction

[Interactions and regulation (reference wiring, genes placed by orthology)]
Orthophosphate is linked to phoR (relation type not given).
phoR activates phoB by phosphorylation.
Magnesium cation is linked to V6L78_10900 [phoQ] (relation type not given).
V6L78_10900 [phoQ] activates V6L78_10895 [phoP] by phosphorylation.
V6L78_10895 [phoP] induces expression of V6L78_11380 [pagO].
Polymyxin B is linked to V6L78_10900 [phoQ] (relation type not given).
Potassium cation is linked to V6L78_02135 [envZ] (relation type not given).
V6L78_02135 [envZ] activates ompR by phosphorylation.
V6L78_09545 [rstB]/V6L78_10880 [rstB] activates V6L78_09550 [rstA]/V6L78_10875 [rstA] by phosphorylation.
creC activates creB by phosphorylation.
V6L78_10045 [cpxR] induces expression of V6L78_27090 [degP].
Copper is linked to V6L78_14070 [cusS] group (V6L78_14070 [cusS], V6L78_26135 [cusS], V6L78_29825 [cusS], V6L78_31175 [cusS]) (relation type not given).
V6L78_14070 [cusS] group activates V6L78_02375 [cusR] group (V6L78_02375 [cusR], V6L78_14075 [cusR], V6L78_26130 [cusR], V6L78_29820 [cusR], V6L78_31170 [cusR]) by phosphorylation.
V6L78_02375 [cusR] group induces expression of V6L78_21695 [cusC], V6L78_21690 [cusB] and V6L78_21685 [cusA].
L-Noradrenaline/L-Adrenaline activates V6L78_12655 [qseC].
V6L78_12655 [qseC] activates V6L78_12650 [qseB] by phosphorylation.
V6L78_12650 [qseB] induces expression of V6L78_12315 [fliC], fliA and motA/V6L78_12505 [motA].
Potassium cation activates V6L78_24030 [kdpD]/V6L78_25715 [kdpD].
V6L78_24030 [kdpD]/V6L78_25715 [kdpD] activates V6L78_24035 [kdpE]/V6L78_25705 [kdpE] by phosphorylation.
V6L78_24035 [kdpE]/V6L78_25705 [kdpE] induces expression of kdpA, kdpB and kdpC.
L-Noradrenaline/L-Adrenaline is linked to V6L78_12655 [qseC] (relation type not given).

[Genes]
phoR (V6L78_03820): (GenBank) phosphate regulon sensor histidine kinase PhoR [K07636; EC 2.7.13.3]
phoB (V6L78_03825): (GenBank) phosphate regulon transcriptional regulator PhoB [K07657]
V6L78_24750: alkaline phosphatase
family: protein [K01113; EC 3.1.3.1]
[EC:3.1.3.1]
V6L78_30540: alkaline phosphatase
V6L78_03780: phosphate ABC transporter substrate-binding protein PstS [K02040]
V6L78_15305: phosphate ABC transporter substrate-binding/OmpA family protein [K02040]
pstS (V6L78_18225): (GenBank) phosphate ABC transporter substrate-binding protein PstS [K02040]
V6L78_10900: ATP-binding protein [K07637; EC 2.7.13.3]
V6L78_10895: response regulator transcription factor [K07660]
V6L78_11380: EamA family transporter [K07790]
V6L78_02135: ATP-binding protein [K07638; EC 2.7.13.3]
ompR (V6L78_02140): (GenBank) two-component system response regulator OmpR [K07659]
V6L78_10045: response regulator transcription factor [K07662]
V6L78_09545: ATP-binding protein [K07639; EC 2.7.13.3]
V6L78_10880: ATP-binding protein [K07639; EC 2.7.13.3]
V6L78_09550: response regulator transcription factor [K07661]
V6L78_10875: response regulator [K07661]
V6L78_27090: DegQ family serine endoprotease [K04771; EC 3.4.21.107]
creC (V6L78_05825): (GenBank) two-component system sensor histidine kinase CreC [K07641; EC 2.7.13.3]
creB (V6L78_05820): (GenBank) two-component system response regulator CreB [K07663]
V6L78_20670: MdtA/MuxA family multidrug efflux RND transporter periplasmic adaptor subunit [K07799]
V6L78_20665: MdtB/MuxB family multidrug efflux RND transporter permease subunit [K07788]
V6L78_20660: efflux RND transporter permease subunit [K07789]
V6L78_14070: heavy metal sensor histidine kinase [K07644; EC 2.7.13.3]
V6L78_26135: heavy metal sensor histidine kinase [K07644; EC 2.7.13.3]
V6L78_29825: heavy metal sensor histidine kinase [K07644; EC 2.7.13.3]
V6L78_31175: heavy metal sensor histidine kinase [K07644; EC 2.7.13.3]
V6L78_02375: response regulator [K07665]
V6L78_14075: heavy metal response regulator transcription factor [K07665]
V6L78_26130: heavy metal response regulator transcription factor [K07665]
V6L78_29820: heavy metal response regulator transcription factor [K07665]
V6L78_31170: heavy metal response regulator transcription factor [K07665]
V6L78_21695: TolC family protein [K07796]
V6L78_21690: efflux RND transporter periplasmic adaptor subunit [K07798]
V6L78_21685: efflux RND transporter permease subunit [K07787]
V6L78_12655: ATP-binding protein [K07645; EC 2.7.13.3]
V6L78_12650: response regulator [K07666]
V6L78_12315: flagellin [K02406]
fliA (V6L78_12480): (GenBank) RNA polymerase sigma factor FliA [K02405]
motA (V6L78_00845): (GenBank) flagellar motor stator protein MotA [K02556]
V6L78_12505: flagellar motor protein [K02556]
V6L78_24030: sensor histidine kinase KdpD [K07646; EC 2.7.13.3]
V6L78_25715: sensor histidine kinase KdpD [K07646; EC 2.7.13.3]
V6L78_24035: response regulator [K07667]
V6L78_25705: response regulator [K07667]
kdpA (V6L78_24015): (GenBank) potassium-transporting ATPase subunit KdpA [K01546]
kdpA (V6L78_25730): (GenBank) potassium-transporting ATPase subunit KdpA [K01546]
kdpB (V6L78_24025): (GenBank) potassium-transporting ATPase subunit KdpB [K01547; EC 7.2.2.6]
kdpB (V6L78_25725): (GenBank) potassium-transporting ATPase subunit KdpB [K01547; EC 7.2.2.6]
kdpC (V6L78_24020): (GenBank) K(+)-transporting ATPase subunit [K01548]
